MapMan bin: Coenzyme metabolism > prenylquinone biosynthesis > plastoquinone biosynthesis > accessory protein activities
Species: Zea mays
Database: MapMan bin assignment (MapMan store resource 537)
Identifier: 7.8.4.3
Parent bin: Coenzyme metabolism > prenylquinone biosynthesis > plastoquinone biosynthesis
Child terms with annotated genes: Coenzyme metabolism > prenylquinone biosynthesis > plastoquinone biosynthesis > accessory protein activities > regulatory protein (PGR6) of plastoquinone homeostasis (1)

Coenzyme metabolism > prenylquinone biosynthesis > plastoquinone biosynthesis > accessory protein activities > regulatory protein (PGR6) of plastoquinone homeostasis (1):
- LOC103652847 (Protein kinase superfamily protein)
